Thiamine diphosphate biosynthesis in Clostridium estertheticum

Class: Cofactor biosynthesis. Proteins placed by automatic annotation (unreviewed entries).

Sub-pathway: 4-methyl-5-(2-phosphoethyl)-thiazole from 5-(2-hydroxyethyl)-4-methylthiazole
Step 1 of 1: hydroxyethylthiazole kinase (EC 2.7.1.50). Genes: thiM (A7L45_06625, A0A1J0GEH1)
  5-(2-hydroxyethyl)-4-methylthiazole + ATP = 4-methyl-5-(2-phosphooxyethyl)-thiazole + ADP + H(+) [RHEA:24212]

Sub-pathway: thiamine phosphate from 4-amino-2-methyl-5-diphosphomethylpyrimidine and 4-methyl-5-(2-phosphoethyl)-thiazole
Step 1 of 1: thiamine phosphate synthase (EC 2.5.1.3). Genes: thiE (A7L45_06630, A0A1J0GEL2)
  2-[(2R,5Z)-2-carboxy-4-methylthiazol-5(2H)-ylidene]ethyl phosphate + 4-amino-2-methyl-5-(diphosphooxymethyl)pyrimidine + 2 H(+) = thiamine phosphate + CO2 + diphosphate [RHEA:47844]
  2-(2-carboxy-4-methylthiazol-5-yl)ethyl phosphate + 4-amino-2-methyl-5-(diphosphooxymethyl)pyrimidine + 2 H(+) = thiamine phosphate + CO2 + diphosphate [RHEA:47848]
  4-methyl-5-(2-phosphooxyethyl)-thiazole + 4-amino-2-methyl-5-(diphosphooxymethyl)pyrimidine + H(+) = thiamine phosphate + diphosphate [RHEA:22328]

Not placed at a step:
Member: tRNA uracil 4-sulfurtransferase (EC 2.8.1.4). Genes: thiI (A7L45_17920, A0A1J0GKG8)
  [ThiI sulfur-carrier protein]-S-sulfanyl-L-cysteine + a uridine in tRNA + 2 reduced [2Fe-2S]-[ferredoxin] + ATP + H(+) = [ThiI sulfur-carrier protein]-L-cysteine + a 4-thiouridine in tRNA + 2 oxidized [2Fe-2S]-[ferredoxin] + AMP + diphosphate [RHEA:24176]
  [ThiS sulfur-carrier protein]-C-terminal Gly-Gly-AMP + S-sulfanyl-L-cysteinyl-[cysteine desulfurase] + AH2 = [ThiS sulfur-carrier protein]-C-terminal-Gly-aminoethanethioate + L-cysteinyl-[cysteine desulfurase] + A + AMP + 2 H(+) [RHEA:43340]
Member: phosphomethylpyrimidine synthase (EC 4.1.99.17). Genes: thiC (A7L45_16665, A0A1J0GJQ1)
  5-amino-1-(5-phospho-beta-D-ribosyl)imidazole + S-adenosyl-L-methionine = 4-amino-2-methyl-5-(phosphooxymethyl)pyrimidine + CO + 5'-deoxyadenosine + formate + L-methionine + 3 H(+) [RHEA:24840]
Member: thiazole synthase (EC 2.8.1.10). Genes: thiG (A7L45_01985, A0A1J0GC54)
  [ThiS sulfur-carrier protein]-C-terminal-Gly-aminoethanethioate + 2-iminoacetate + 1-deoxy-D-xylulose 5-phosphate = [ThiS sulfur-carrier protein]-C-terminal Gly-Gly + 2-[(2R,5Z)-2-carboxy-4-methylthiazol-5(2H)-ylidene]ethyl phosphate + 2 H2O + H(+) [RHEA:26297]
